L-valine biosynthesis in Acinetobacter bouvetii DSM 14964 = CIP 107468

Class: Amino-acid biosynthesis. Proteins placed by automatic annotation (unreviewed entries).

Sub-pathway: L-valine from pyruvate
Step 1 of 4: acetolactate synthase (EC 2.2.1.6). Genes: F941_00507 (N9DUH1), F941_00506 (U3H1B0)
  2 pyruvate + H(+) = (2S)-2-acetolactate + CO2 [RHEA:25249]
Step 2 of 4: ketol-acid reductoisomerase (NADP(+)) (EC 1.1.1.86); ketol-acid reductoisomerase [NAD(P)(+)] (EC 1.1.1.383). Genes: ilvC (F941_00508, N9DN80)
  (2R)-2,3-dihydroxy-3-methylbutanoate + NADP(+) = (2S)-2-acetolactate + NADPH + H(+) [RHEA:22068]
  (2R,3R)-2,3-dihydroxy-3-methylpentanoate + NADP(+) = (S)-2-ethyl-2-hydroxy-3-oxobutanoate + NADPH + H(+) [RHEA:13493]
Step 3 of 4: dihydroxy-acid dehydratase (EC 4.2.1.9). Genes: ilvD (F941_02715, N9C7R1), ilvD (F941_02714, N9C8Q0)
  (2R,3R)-2,3-dihydroxy-3-methylpentanoate = (S)-3-methyl-2-oxopentanoate + H2O [RHEA:27694]
  (2R)-2,3-dihydroxy-3-methylbutanoate = 3-methyl-2-oxobutanoate + H2O [RHEA:24809]
Step 4 of 4: branched-chain-amino-acid transaminase (EC 2.6.1.42). Genes: ilvE (F941_02834, N9C862)
  L-leucine + 2-oxoglutarate = 4-methyl-2-oxopentanoate + L-glutamate [RHEA:18321]
  L-valine + 2-oxoglutarate = 3-methyl-2-oxobutanoate + L-glutamate [RHEA:24813]
  L-isoleucine + 2-oxoglutarate = (S)-3-methyl-2-oxopentanoate + L-glutamate [RHEA:24801]
